L-threonine biosynthesis in Ramlibacter agri

Class: Amino-acid biosynthesis. Proteins placed by automatic annotation (unreviewed entries).

Sub-pathway: L-threonine from L-aspartate
Step 1 of 5: aspartate kinase (EC 2.7.2.4). Genes: HHL11_15400 (A0A848H3J5)
  L-aspartate + ATP = 4-phospho-L-aspartate + ADP [RHEA:23776]
Step 2 of 5: aspartate-semialdehyde dehydrogenase (EC 1.2.1.11). Genes: asd (HHL11_24175, A0A848H8N1)
  L-aspartate 4-semialdehyde + phosphate + NADP(+) = 4-phospho-L-aspartate + NADPH + H(+) [RHEA:24284]
Step 4 of 5: homoserine kinase (EC 2.7.1.39). Genes: thrB (HHL11_23335, A0A848HGC5)
  L-homoserine + ATP = O-phospho-L-homoserine + ADP + H(+) [RHEA:13985]

Not placed at a step:
Other members. Genes: HHL11_19910 (A0A848H633), HHL11_27340 (A0A848H9P7)
